L-proline degradation into L-glutamate in Paenirhizobium daejeonense

Class: Amino-acid degradation. Proteins placed by automatic annotation (unreviewed entries).

Sub-pathway: L-glutamate from L-proline
Step 2 of 2: L-glutamate gamma-semialdehyde dehydrogenase (EC 1.2.1.88); proline dehydrogenase (EC 1.5.5.2). Genes: putA (G6N76_02690, A0A6M1RZZ4)
  L-glutamate 5-semialdehyde + NAD(+) + H2O = L-glutamate + NADH + 2 H(+) [RHEA:30235]
  L-proline + a quinone = (S)-1-pyrroline-5-carboxylate + a quinol + H(+) [RHEA:23784]
